Pyridoxal 5'-phosphate salvage in Mycobacterium scrofulaceum

Class: Cofactor metabolism. Proteins placed by automatic annotation (unreviewed entries).

Sub-pathway: pyridoxal 5'-phosphate from pyridoxine 5'-phosphate
Step 1 of 1: pyridoxal 5'-phosphate synthase (EC 1.4.3.5). Genes: pdxH (BST44_18680, A0A1X0KDD1)
  pyridoxine 5'-phosphate + O2 = pyridoxal 5'-phosphate + H2O2 [RHEA:15149]
  pyridoxamine 5'-phosphate + O2 + H2O = pyridoxal 5'-phosphate + H2O2 + NH4(+) [RHEA:15817]
